Phospholipid metabolism in Asticcacaulis excentricus CB 48

Class: Lipid metabolism. Proteins placed by automatic annotation (unreviewed entries).

Member: acyl phosphate:glycerol-3-phosphate acyltransferase (EC 2.3.1.275). Genes: plsY (Astex_3192, E8RTK6)
  an acyl phosphate + sn-glycerol 3-phosphate = a 1-acyl-sn-glycero-3-phosphate + phosphate [RHEA:34075]
Member: phosphate acyltransferase (EC 2.3.1.274). Genes: plsX (Astex_2930, E8RSU6)
  a fatty acyl-[ACP] + phosphate = an acyl phosphate + holo-[ACP] [RHEA:42292]
